A KEGG organism pathway
Organism: Sphingomonas psychrotolerans (Prokaryotes > Bacteria > Alphaproteobacteria > Sphingomonas)
Genes are placed on KEGG's reference pathway by orthology. The organism may not use every step.

## Reaction sequence 1
(1) 5-Phospho-alpha-D-ribose 1-diphosphate + L-Glutamine => 5-Phosphoribosylamine. 5-Phosphoribosylamine + Diphosphate + L-Glutamate <=> L-Glutamine + 5-Phospho-alpha-D-ribose 1-diphosphate + H2O (R01072, EC 2.4.2.14). Catalysed by amidophosphoribosyltransferase: CVN68_04845.
(2) 5-Phosphoribosylamine => 5'-Phosphoribosylglycinamide. ATP + 5-Phosphoribosylamine + Glycine <=> ADP + Orthophosphate + 5'-Phosphoribosylglycinamide (R04144, EC 6.3.4.13). Catalysed by phosphoribosylamine---glycine ligase: CVN68_18685.
(3) 5'-Phosphoribosylglycinamide => 5'-Phosphoribosyl-N-formylglycinamide. 10-Formyltetrahydrofolate + 5'-Phosphoribosylglycinamide <=> Tetrahydrofolate + 5'-Phosphoribosyl-N-formylglycinamide (R04325, EC 2.1.2.2). Catalysed by phosphoribosylglycinamide formyltransferase 1: CVN68_05005.
(4) 5'-Phosphoribosyl-N-formylglycinamide => 2-(Formamido)-N1-(5'-phosphoribosyl)acetamidine. ATP + 5'-Phosphoribosyl-N-formylglycinamide + L-Glutamine + H2O <=> ADP + Orthophosphate + 2-(Formamido)-N1-(5'-phosphoribosyl)acetamidine + L-Glutamate (R04463, EC 6.3.5.3). Catalysed by phosphoribosylformylglycinamidine synthase subunit PurS: CVN68_06950; phosphoribosylformylglycinamidine synthase subunit PurQ / glutaminase: CVN68_06955; phosphoribosylformylglycinamidine synthase subunit PurL: CVN68_20915.
(5) 2-(Formamido)-N1-(5'-phosphoribosyl)acetamidine => Aminoimidazole ribotide. ATP + 2-(Formamido)-N1-(5'-phosphoribosyl)acetamidine <=> ADP + Orthophosphate + Aminoimidazole ribotide (R04208, EC 6.3.3.1). Catalysed by phosphoribosylformylglycinamidine cyclo-ligase: CVN68_05000.
(6) Aminoimidazole ribotide => 5-Carboxyamino-1-(5-phospho-D-ribosyl)imidazole. ATP + Aminoimidazole ribotide + HCO3- <=> ADP + Orthophosphate + 5-Carboxyamino-1-(5-phospho-D-ribosyl)imidazole (R07404, EC 6.3.4.18). Catalysed by 5-(carboxyamino)imidazole ribonucleotide synthase: CVN68_18740.
(7) 5-Carboxyamino-1-(5-phospho-D-ribosyl)imidazole <=> 1-(5-Phospho-D-ribosyl)-5-amino-4-imidazolecarboxylate (R07405, EC 5.4.99.18). Catalysed by 5-(carboxyamino)imidazole ribonucleotide mutase: purE (CVN68_18745).
(8) 1-(5-Phospho-D-ribosyl)-5-amino-4-imidazolecarboxylate <=> 1-(5'-Phosphoribosyl)-5-amino-4-(N-succinocarboxamide)-imidazole. ATP + 1-(5-Phospho-D-ribosyl)-5-amino-4-imidazolecarboxylate + L-Aspartate <=> ADP + Orthophosphate + 1-(5'-Phosphoribosyl)-5-amino-4-(N-succinocarboxamide)-imidazole (R04591, EC 6.3.2.6). Catalysed by phosphoribosylaminoimidazole-succinocarboxamide synthase: CVN68_06945.
(9) 1-(5'-Phosphoribosyl)-5-amino-4-(N-succinocarboxamide)-imidazole <=> 1-(5'-Phosphoribosyl)-5-amino-4-imidazolecarboxamide. 1-(5'-Phosphoribosyl)-5-amino-4-(N-succinocarboxamide)-imidazole <=> Fumarate + 1-(5'-Phosphoribosyl)-5-amino-4-imidazolecarboxamide (R04559, EC 4.3.2.2). Catalysed by adenylosuccinate lyase: CVN68_10450.
(10) 1-(5'-Phosphoribosyl)-5-amino-4-imidazolecarboxamide => 1-(5'-Phosphoribosyl)-5-formamido-4-imidazolecarboxamide. 10-Formyltetrahydrofolate + 1-(5'-Phosphoribosyl)-5-amino-4-imidazolecarboxamide <=> Tetrahydrofolate + 1-(5'-Phosphoribosyl)-5-formamido-4-imidazolecarboxamide (R04560, EC 2.1.2.3). Catalysed by phosphoribosylaminoimidazolecarboxamide formyltransferase / IMP cyclohydrolase: purH (CVN68_15345).
(11) 1-(5'-Phosphoribosyl)-5-formamido-4-imidazolecarboxamide <=> IMP. IMP + H2O <=> 1-(5'-Phosphoribosyl)-5-formamido-4-imidazolecarboxamide (R01127, EC 3.5.4.10). Catalysed by phosphoribosylaminoimidazolecarboxamide formyltransferase / IMP cyclohydrolase: purH.

## Reaction sequence 2 (genes listed for only part of it)
(1) AMP => IMP. Reaction R00181. No gene is listed for this step.
(2) IMP => Inosine. IMP + H2O <=> Inosine + Orthophosphate (R01126, EC 3.1.3.5). Catalysed by 5'-nucleotidase: CVN68_18330; 5'/3'-nucleotidase: CVN68_06215.
(3) From the substrate of step 1: AMP => Adenosine. AMP + H2O <=> Adenosine + Orthophosphate (R00183, EC 3.1.3.5). Catalysed by 5'-nucleotidase: CVN68_18330; 5'/3'-nucleotidase: CVN68_06215.
(4) Adenosine => Inosine. Adenosine + H2O <=> Inosine + Ammonia (R01560, EC 3.5.4.4). Catalysed by purine-nucleoside/S-methyl-5'-thioadenosine phosphorylase / adenosine deaminase: CVN68_18340.
(5) Inosine <=> Hypoxanthine. Inosine + Orthophosphate <=> Hypoxanthine + alpha-D-Ribose 1-phosphate (R01863, EC 2.4.2.1). Catalysed by purine-nucleoside/S-methyl-5'-thioadenosine phosphorylase / adenosine deaminase: CVN68_18340.
(6) Hypoxanthine => Xanthine. Hypoxanthine + NAD+ + H2O <=> Xanthine + NADH + H+ (R01768, EC 1.17.1.4). Catalysed by xanthine dehydrogenase YagR molybdenum-binding subunit: CVN68_02795; xanthine dehydrogenase YagS FAD-binding subunit: CVN68_02790; xanthine dehydrogenase YagT iron-sulfur-binding subunit: CVN68_02785.
(7) Xanthine => Urate. Xanthine + NAD+ + H2O <=> Urate + NADH + H+ (R02103, EC 1.17.1.4). Catalysed by xanthine dehydrogenase YagR molybdenum-binding subunit: CVN68_02795; xanthine dehydrogenase YagS FAD-binding subunit: CVN68_02790; xanthine dehydrogenase YagT iron-sulfur-binding subunit: CVN68_02785.

## Reaction sequence 3
(1) IMP => Xanthosine 5'-phosphate. IMP + NAD+ + H2O <=> Xanthosine 5'-phosphate + NADH + H+ (R01130, EC 1.1.1.205). Catalysed by IMP dehydrogenase: CVN68_04040.
(2) Xanthosine 5'-phosphate => GMP. ATP + Xanthosine 5'-phosphate + Ammonia <=> AMP + Diphosphate + GMP (R01230, EC 6.3.5.2). Catalysed by GMP synthase (glutamine-hydrolysing): CVN68_06735, guaA (CVN68_20835). Alternatively: ATP + Xanthosine 5'-phosphate + L-Glutamine + H2O <=> AMP + Diphosphate + GMP + L-Glutamate (R01231, EC 6.3.5.2). Catalysed by GMP synthase (glutamine-hydrolysing): CVN68_06735, guaA.
(3) GMP <=> GDP. ATP + GMP <=> ADP + GDP (R00332, EC 2.7.4.8). Catalysed by guanylate kinase: CVN68_18495.
(4) GDP <=> GTP. ATP + GDP <=> ADP + GTP (R00330, EC 2.7.4.6). Catalysed by nucleoside-diphosphate kinase: CVN68_04080.

## Reaction sequence 4
(1) IMP => N6-(1,2-Dicarboxyethyl)-AMP. GTP + IMP + L-Aspartate <=> GDP + Orthophosphate + N6-(1,2-Dicarboxyethyl)-AMP (R01135, EC 6.3.4.4). Catalysed by adenylosuccinate synthase: CVN68_11405.
(2) N6-(1,2-Dicarboxyethyl)-AMP => AMP. N6-(1,2-Dicarboxyethyl)-AMP <=> Fumarate + AMP (R01083, EC 4.3.2.2). Catalysed by adenylosuccinate lyase: CVN68_10450.
(3) AMP <=> ADP. ATP + AMP <=> 2 ADP (R00127, EC 2.7.4.3). Catalysed by adenylate kinase: CVN68_20775.
(4) ADP <=> ATP. ATP + NDP <=> ADP + Nucleoside triphosphate (R00331, EC 2.7.4.6). Catalysed by nucleoside-diphosphate kinase: CVN68_04080.

## Reaction sequence 5
(1) ADP => dADP. dADP + Thioredoxin disulfide + H2O <=> Thioredoxin + ADP (R02017, EC 1.17.4.1). Catalysed by ribonucleoside-diphosphate reductase alpha chain: CVN68_16805, CVN68_17550; ribonucleoside-diphosphate reductase beta chain: CVN68_16775.
(2) dADP <=> dATP. ATP + dADP <=> ADP + dATP (R01137, EC 2.7.4.6). Catalysed by nucleoside-diphosphate kinase: CVN68_04080.
(3) New starting compound: GDP => dGDP. dGDP + Thioredoxin disulfide + H2O <=> GDP + Thioredoxin (R02019, EC 1.17.4.1). Catalysed by ribonucleoside-diphosphate reductase alpha chain: CVN68_16805, CVN68_17550; ribonucleoside-diphosphate reductase beta chain: CVN68_16775.
(4) dGDP <=> dGTP. ATP + dGDP <=> ADP + dGTP (R01857, EC 2.7.4.6). Catalysed by nucleoside-diphosphate kinase: CVN68_04080.
(5) New starting compound: CDP => dCDP. dCDP + Thioredoxin disulfide + H2O <=> Thioredoxin + CDP (R02024, EC 1.17.4.1). Catalysed by ribonucleoside-diphosphate reductase alpha chain: CVN68_16805, CVN68_17550; ribonucleoside-diphosphate reductase beta chain: CVN68_16775.
(6) dCDP => dCTP. ATP + dCDP <=> ADP + dCTP (R02326, EC 2.7.4.6). Catalysed by nucleoside-diphosphate kinase: CVN68_04080.
(7) New starting compound: UDP => dUDP. dUDP + Thioredoxin disulfide + H2O <=> Thioredoxin + UDP (R02018, EC 1.17.4.1). Catalysed by ribonucleoside-diphosphate reductase alpha chain: CVN68_16805, CVN68_17550; ribonucleoside-diphosphate reductase beta chain: CVN68_16775.
(8) dUDP => dUTP. ATP + dUDP <=> ADP + dUTP (R02331, EC 2.7.4.6). Catalysed by nucleoside-diphosphate kinase: CVN68_04080.

## Reaction sequence 6 (genes listed for only part of it)
(1) GMP => Guanosine. GMP + H2O <=> Guanosine + Orthophosphate (R01227, EC 3.1.3.5). Catalysed by 5'-nucleotidase: CVN68_18330; 5'/3'-nucleotidase: CVN68_06215.
(2) Guanosine <=> Guanine. Guanosine + Orthophosphate <=> Guanine + alpha-D-Ribose 1-phosphate (R02147, EC 2.4.2.1). Catalysed by purine-nucleoside/S-methyl-5'-thioadenosine phosphorylase / adenosine deaminase: CVN68_18340.
(3) Guanine => Xanthine. Reaction R01676. No gene is listed for this step.
(4) Xanthine => Urate. Reaction R02103 (CVN68_02795, CVN68_02790, CVN68_02785), as in step 7 of reaction sequence 2.

## Further reactions
D-Ribose 5-phosphate => 5-Phospho-alpha-D-ribose 1-diphosphate. ATP + D-Ribose 5-phosphate <=> AMP + 5-Phospho-alpha-D-ribose 1-diphosphate (R01049, EC 2.7.6.1). Catalysed by ribose-phosphate pyrophosphokinase: CVN68_14740.
1-(5'-Phosphoribosyl)-5-amino-4-imidazolecarboxamide <=> 5-Amino-4-imidazolecarboxyamide. 1-(5'-Phosphoribosyl)-5-amino-4-imidazolecarboxamide + Diphosphate <=> 5-Amino-4-imidazolecarboxyamide + 5-Phospho-alpha-D-ribose 1-diphosphate (R04378, EC 2.4.2.7). Catalysed by adenine phosphoribosyltransferase: CVN68_10190.
AMP => Adenine. AMP + H2O <=> Adenine + D-Ribose 5-phosphate (R00182, EC 3.2.2.4). Catalysed by AMP nucleosidase: CVN68_01600.
Adenine => Hypoxanthine. Adenine + H2O <=> Hypoxanthine + Ammonia (R01244, EC 3.5.4.2). Catalysed by adenine deaminase: CVN68_06495.
dAMP <=> dADP. ATP + dAMP <=> ADP + dADP (R01547, EC 2.7.4.3). Catalysed by adenylate kinase: CVN68_20775.
dAMP <=> Deoxyadenosine. dAMP + H2O <=> Deoxyadenosine + Orthophosphate (R02088, EC 3.1.3.5). Catalysed by 5'-nucleotidase: CVN68_18330; 5'/3'-nucleotidase: CVN68_06215.
AMP <=> Adenine. AMP + Diphosphate <=> Adenine + 5-Phospho-alpha-D-ribose 1-diphosphate (R00190, EC 2.4.2.7). Catalysed by adenine phosphoribosyltransferase: CVN68_10190.
Adenosine <=> Adenine. Adenosine + Orthophosphate <=> Adenine + alpha-D-Ribose 1-phosphate (R01561, EC 2.4.2.1). Catalysed by purine-nucleoside/S-methyl-5'-thioadenosine phosphorylase / adenosine deaminase: CVN68_18340.
Xanthosine 5'-phosphate => Xanthosine. Xanthosine 5'-phosphate + H2O <=> Xanthosine + Orthophosphate (R02719, EC 3.1.3.5). Catalysed by 5'-nucleotidase: CVN68_18330; 5'/3'-nucleotidase: CVN68_06215.
ATP => AMP. ATP + H2O <=> AMP + Diphosphate (R00087, EC 3.6.1.9). Catalysed by nucleoside triphosphate diphosphatase: CVN68_04885.
3',5'-Cyclic AMP => AMP. 3',5'-Cyclic AMP + H2O <=> AMP (R00191, EC 3.1.4.53). Catalysed by 3',5'-cyclic-AMP phosphodiesterase: CVN68_21355.
dGTP => dGMP. dGTP + H2O <=> dGMP + Diphosphate (R01855, EC 3.6.1.-). Catalysed by XTP/dITP diphosphohydrolase: rdgB (CVN68_12025).
dGMP <=> Deoxyguanosine. dGMP + H2O <=> Deoxyguanosine + Orthophosphate (R01968, EC 3.1.3.5). Catalysed by 5'-nucleotidase: CVN68_18330; 5'/3'-nucleotidase: CVN68_06215.
dGMP <=> dGDP. ATP + dGMP <=> ADP + dGDP (R02090, EC 2.7.4.8). Catalysed by guanylate kinase: CVN68_18495.
N6-Succino-2-amino-2'-deoxyadenylate => dZMP. N6-Succino-2-amino-2'-deoxyadenylate <=> dZMP + Fumarate (R12851, EC 4.3.2.2). Catalysed by adenylosuccinate lyase: CVN68_10450.
dZMP => dZDP. dZMP + ATP <=> dZDP + ADP (R12852, EC 2.7.4.8). Catalysed by guanylate kinase: CVN68_18495.
dZDP => dZTP. dZDP + ATP <=> dZTP + ADP (R12853, EC 2.7.4.6). Catalysed by nucleoside-diphosphate kinase: CVN68_04080.
dGTP => Deoxyguanosine. dGTP + H2O <=> Deoxyguanosine + Triphosphate (R01856, EC 3.1.5.1). Catalysed by dGTPase: CVN68_07945.
GTP => GMP. GTP + H2O <=> GMP + Diphosphate (R00426, EC 3.6.1.9). Catalysed by nucleoside triphosphate diphosphatase: CVN68_04885.
GTP => Guanosine 3'-diphosphate 5'-triphosphate. ATP + GTP <=> AMP + Guanosine 3'-diphosphate 5'-triphosphate (R00429, EC 2.7.6.5). Catalysed by GTP diphosphokinase / guanosine-3',5'-bis(diphosphate) 3'-diphosphatase: CVN68_15725.
Guanosine 3'-diphosphate 5'-triphosphate <=> Guanosine 3',5'-bis(diphosphate). Guanosine 3'-diphosphate 5'-triphosphate + H2O <=> Guanosine 3',5'-bis(diphosphate) + Orthophosphate (R03409, EC 3.6.1.11, 3.6.1.40). Catalysed by exopolyphosphatase / guanosine-5'-triphosphate,3'-diphosphate pyrophosphatase: CVN68_04980, CVN68_13920.
Guanosine 3',5'-bis(diphosphate) <=> GDP. Guanosine 3',5'-bis(diphosphate) + H2O <=> GDP + Diphosphate (R00336, EC 3.1.7.2). Catalysed by GTP diphosphokinase / guanosine-3',5'-bis(diphosphate) 3'-diphosphatase: CVN68_15725.
IDP <=> ITP. ATP + IDP <=> ADP + ITP (R00722, EC 2.7.4.6). Catalysed by nucleoside-diphosphate kinase: CVN68_04080.
ITP => IMP. ITP + H2O <=> IMP + Diphosphate (R00720, EC 3.6.1.66). Catalysed by XTP/dITP diphosphohydrolase: rdgB; nucleoside triphosphate diphosphatase: CVN68_04885.
ADP-ribose => D-Ribose 5-phosphate. ADP-ribose + H2O <=> AMP + D-Ribose 5-phosphate (R01054, EC 3.6.1.13, 3.6.1.-). Catalysed by ADP-ribose diphosphatase: CVN68_15140.
XTP => Xanthosine 5'-phosphate. XTP + H2O <=> Xanthosine 5'-phosphate + Diphosphate (R02720, EC 3.6.1.66). Catalysed by XTP/dITP diphosphohydrolase: rdgB.
dIDP <=> dITP. ATP + dIDP <=> ADP + dITP (R03530, EC 2.7.4.6). Catalysed by nucleoside-diphosphate kinase: CVN68_04080.
dITP => 2'-Deoxyinosine 5'-phosphate. dITP + H2O <=> 2'-Deoxyinosine 5'-phosphate + Diphosphate (R03531, EC 3.6.1.66). Catalysed by XTP/dITP diphosphohydrolase: rdgB.
3'-AMP => Adenosine. 3'-AMP + H2O <=> Adenosine + Orthophosphate (R01562, EC 3.1.3.6). Catalysed by 5'/3'-nucleotidase: CVN68_06215.
Guanosine 3'-phosphate => Guanosine. Guanosine 3'-phosphate + H2O <=> Guanosine + Orthophosphate (R02148, EC 3.1.3.6). Catalysed by 5'/3'-nucleotidase: CVN68_06215.
Sulfate => Adenylyl sulfate. ATP + Sulfate <=> Diphosphate + Adenylyl sulfate (R00529, EC 2.7.7.4). Catalysed by bifunctional enzyme CysN/CysC: CVN68_21770; sulfate adenylyltransferase subunit 2: CVN68_21775.
Adenylyl sulfate => 3'-Phosphoadenylyl sulfate. ATP + Adenylyl sulfate <=> ADP + 3'-Phosphoadenylyl sulfate (R00509, EC 2.7.1.25). Catalysed by bifunctional enzyme CysN/CysC: CVN68_21770.

## Compounds on the reference map, across all species
ATP; ADP; CO2; Ammonia; AMP; GDP; Glycine; DNA; GTP; RNA; Glyoxylate; 3'-Phosphoadenylyl sulfate; Adenosine 3',5'-bisphosphate; Sulfate; L-Glutamine; ITP; Urea; IDP; D-Ribose 5-phosphate; 5-Phospho-alpha-D-ribose 1-diphosphate; IMP; dATP; GMP; Adenine; Carbamoyl phosphate; dADP; Oxalate; Adenosine; Adenylyl sulfate; Guanine; Hypoxanthine; dGTP; HCO3-; Inosine; ADP-ribose; Deoxyguanosine; dAMP; dGDP; dGMP; Urate; Xanthine; Guanosine; Allantoate; Deoxyadenosine; 3',5'-Cyclic AMP; (S)-Ureidoglycolate; alpha-D-Ribose 1-phosphate; Xanthosine 5'-phosphate; XTP; Oxalureate; 3',5'-Cyclic GMP; Guanosine 3',5'-bis(diphosphate); P1,P4-Bis(5'-adenosyl)tetraphosphate; P1,P4-Bis(5'-guanosyl) tetraphosphate; dIDP; dITP; 3'-AMP; Oxamate; Xanthosine; (S)-Ureidoglycine; (R)(-)-Allantoin; (S)-Allantoin; 2',3'-Cyclic AMP; N-Formiminoglycine; 5-Phosphoribosylamine; Aminoimidazole ribotide; Adenosine tetraphosphate; Inosine 5'-tetraphosphate; N6-(1,2-Dicarboxyethyl)-AMP; 5'-Phosphoribosylglycinamide; 5-Amino-4-imidazolecarboxyamide; 5'-Phosphoribosyl-N-formylglycinamide; P1,P4-Bis(5'-xanthosyl) tetraphosphate; Guanosine 3'-diphosphate 5'-triphosphate; 2-(Formamido)-N1-(5'-phosphoribosyl)acetamidine; 1-(5'-Phosphoribosyl)-5-amino-4-imidazolecarboxamide; 1-(5'-Phosphoribosyl)-5-formamido-4-imidazolecarboxamide; 1-(5-Phospho-D-ribosyl)-5-amino-4-imidazolecarboxylate; 1-(5'-Phosphoribosyl)-5-amino-4-(N-succinocarboxamide)-imidazole; 5-Aminoimidazole; Deoxyinosine; Urate-3-ribonucleoside; 5-Ureido-4-imidazole carboxylate; 5-Amino-4-imidazole carboxylate; Acetyl adenylate; Guanosine 3'-phosphate; 2',3'-Cyclic GMP; Imidazolone; 2'-Deoxyinosine 5'-phosphate; P1,P3-Bis(5'-adenosyl) triphosphate; 5'-Benzoylphosphoadenosine; 5'-Butyrylphosphoinosine; 5-Hydroxyisourate; 5-Hydroxy-2-oxo-4-ureido-2,5-dihydro-1H-imidazole-5-carboxylate; 5-Carboxyamino-1-(5-phospho-D-ribosyl)imidazole; N6-Succino-2-amino-2'-deoxyadenylate; dZMP; dZDP; dZTP; 8-Hydroxyadenine; 2,8-Dihydroxyadenine

This pathway is Purine metabolism - Sphingomonas psychrotolerans.
KEGG pathway sphc00230
Class: Metabolism > Nucleotide metabolism

## Modules complete in this genome
De novo purine biosynthesis, PRPP + glutamine => IMP (M00048)
Adenine ribonucleotide biosynthesis, IMP => ADP,ATP (M00049)
Guanine ribonucleotide biosynthesis, IMP => GDP,GTP (M00050)
Deoxyribonucleotide biosynthesis, ADP/GDP/CDP/UDP => dATP/dGTP/dCTP/dUTP (M00053)
PRPP biosynthesis, ribose-5P => PRPP (M00005)
Adenine ribonucleotide degradation, AMP => Urate (M00958)

## Related pathways
Pentose phosphate pathway; Arginine biosynthesis; Alanine, aspartate and glutamate metabolism; Glycine, serine and threonine metabolism; Histidine metabolism; Glyoxylate and dicarboxylate metabolism; Thiamine metabolism; Riboflavin metabolism; Folate biosynthesis
